Organism: Luminiphilus syltensis NOR5-1B. Proteins placed by automatic annotation (unreviewed entries).

Sub-pathway: L-tryptophan from chorismate
Step 1 of 5: anthranilate synthase (EC 4.1.3.27). Genes: trpE (NOR51B_2466, B8KVZ1)
  chorismate + L-glutamine = anthranilate + pyruvate + L-glutamate + H(+) [RHEA:21732]
Step 2 of 5: anthranilate phosphoribosyltransferase (EC 2.4.2.18). Genes: trpD (NOR51B_83, B8KVZ5)
  N-(5-phospho-beta-D-ribosyl)anthranilate + diphosphate = 5-phospho-alpha-D-ribose 1-diphosphate + anthranilate [RHEA:11768]
Step 3 of 5: phosphoribosylanthranilate isomerase (EC 5.3.1.24). Genes: trpF (NOR51B_1238, B8KYD5)
  N-(5-phospho-beta-D-ribosyl)anthranilate = 1-(2-carboxyphenylamino)-1-deoxy-D-ribulose 5-phosphate [RHEA:21540]
Step 4 of 5: indole-3-glycerol-phosphate synthase (EC 4.1.1.48). Genes: trpC (NOR51B_2941, B8KVZ6)
  1-(2-carboxyphenylamino)-1-deoxy-D-ribulose 5-phosphate + H(+) = (1S,2R)-1-C-(indol-3-yl)glycerol 3-phosphate + CO2 + H2O [RHEA:23476]
Step 5 of 5: tryptophan synthase (EC 4.2.1.20). Genes: trpB (NOR51B_2441, B8KYD6), trpA (NOR51B_2394, B8KYD7)
  (1S,2R)-1-C-(indol-3-yl)glycerol 3-phosphate + L-serine = D-glyceraldehyde 3-phosphate + L-tryptophan + H2O [RHEA:10532]

Pathway: L-tryptophan biosynthesis (amino-acid biosynthesis) in Luminiphilus syltensis NOR5-1B.
